Organism: Saccharum spontaneum
Source: MapMan bin assignment (PLAZA 5.0)

Ureidoglycolate amidohydrolase (4):
Sspon.02G0030450-1A, Sspon.02G0030450-1P, Sspon.02G0030450-2C, Sspon.02G0030450-3D

Guanosine deaminase (7):
Sspon.01G0031680-1A, Sspon.01G0031690-1A, Sspon.02G0021560-3D, Sspon.01G0031680-2B, Sspon.02G0051180-1C, Sspon.02G0021560-2B, Sspon.02G0021560-1A

NSH1-NSH2 nucleoside hydrolase heterodimer (5):
Sspon.03G0017850-2B, Sspon.02G0018770-3C, Sspon.03G0017850-3C, Sspon.03G0017850-1A, Sspon.06G0004230-2D

Xanthine dehydrogenase (4):
Sspon.01G0013030-1A, Sspon.01G0013030-2B, Sspon.01G0013030-3C, Sspon.01G0013030-4D

Urate oxidase (2):
Sspon.03G0039740-1C, Sspon.03G0039740-2D

S-allantoin synthase (5):
Sspon.01G0011490-3D, Sspon.01G0011480-3D, Sspon.01G0011480-1A, Sspon.01G0011480-2C, Sspon.01G0011490-1A

Allantoinase (2):
Sspon.05G0000590-1A Sspon.05G0000590-2D

Allantoate amidohydrolase (6):
Sspon.08G0018940-1B, Sspon.08G0018940-1P, Sspon.08G0018940-2C, Sspon.08G0018940-2P, Sspon.08G0018940-3P, Sspon.08G0018940-4P

Ureidoglycine aminohydrolase (3):
Sspon.02G0007090-2C, Sspon.02G0007090-2P, Sspon.02G0007090-1P

MapMan bin: Nucleotide metabolism > purines > catabolism
Identifier: 6.1.5
Parent bin: Nucleotide metabolism > purines
Child terms with annotated genes: Nucleotide metabolism > purines > catabolism > ureidoglycolate amidohydrolase (4); Nucleotide metabolism > purines > catabolism > guanosine deaminase (GSDA) (7); Nucleotide metabolism > purines > catabolism > NSH1-NSH2 nucleoside hydrolase heterodimer (5); Nucleotide metabolism > purines > catabolism > xanthine dehydrogenase (XDH) (4); Nucleotide metabolism > purines > catabolism > urate oxidase (UOX) (2); Nucleotide metabolism > purines > catabolism > S-allantoin synthase (TTL) (5); Nucleotide metabolism > purines > catabolism > allantoinase (2); Nucleotide metabolism > purines > catabolism > allantoate amidohydrolase (AAH) (6); Nucleotide metabolism > purines > catabolism > ureidoglycine aminohydrolase (3)
